Organism: Streptomyces showdoensis. Proteins placed by automatic annotation (unreviewed entries).

Sub-pathway: dUMP from dCTP
Step 1 of 1: dCTP deaminase (dUMP-forming) (EC 3.5.4.30). Genes: dcd (VO63_25485, A0A2P2GHV1)
  dCTP + 2 H2O = dUMP + NH4(+) + diphosphate [RHEA:19205]

Sub-pathway: dUMP from dCTP (dUTP route)
Step 2 of 2: dUTP diphosphatase (EC 3.6.1.23). Genes: dut (VO63_31375, A0A2P2GEP2)
  dUTP + H2O = dUMP + diphosphate + H(+) [RHEA:10248]

Pathway: dUMP biosynthesis (pyrimidine metabolism) in Streptomyces showdoensis.
